Siroheme biosynthesis in Pararhizobium polonicum

Class: Porphyrin-containing compound metabolism. Proteins placed by automatic annotation (unreviewed entries).

Sub-pathway: sirohydrochlorin from precorrin-2
Step 1 of 1: precorrin-2 dehydrogenase (EC 1.3.1.76). Genes: ADU59_17630 (A0A1C7NZ64), ADU59_17360 (A0A1C7NZP7)
  precorrin-2 + NAD(+) = sirohydrochlorin + NADH + 2 H(+) [RHEA:15613]

Not placed at a step:
Other members. Genes: ADU59_19350 (A0A1C7P2C9)
